Pathway: Arginine and proline metabolism - Helicobacter pylori 26695
KEGG pathway hpy00330
Organism: Helicobacter pylori 26695 (Prokaryotes > Bacteria > Campylobacterota > Helicobacter)
Projected from a reference pathway through KEGG orthologs, so not all of it need apply to this organism.
Class: Metabolism > Amino acid metabolism

Proline degradation, proline => glutamate (module M00970, complete in this genome):
1. L-Proline => (S)-1-Pyrroline-5-carboxylate. L-Proline + Quinone <=> (S)-1-Pyrroline-5-carboxylate + Hydroquinone (R01253, EC 1.5.5.2). Catalysed by RHH-type transcriptional regulator, proline utilization regulon repressor / proline dehydrogenase / delta 1-pyrroline-5-carboxylate dehydrogenase: HP_0056.
2. (S)-1-Pyrroline-5-carboxylate <=> L-Glutamate 5-semialdehyde. L-Glutamate 5-semialdehyde <=> (S)-1-Pyrroline-5-carboxylate + H2O (R03314). Non-enzymatic.
3. L-Glutamate 5-semialdehyde => L-Glutamate. L-Glutamate 5-semialdehyde + NADP+ + H2O <=> L-Glutamate + NADPH + H+ (R13148, EC 1.2.1.88). Catalysed by RHH-type transcriptional regulator, proline utilization regulon repressor / proline dehydrogenase / delta 1-pyrroline-5-carboxylate dehydrogenase: HP_0056.

Polyamine biosynthesis, arginine => agmatine => putrescine => spermidine (module M00133, partly present):
1. L-Arginine => Agmatine. L-Arginine <=> Agmatine + CO2 (R00566, EC 4.1.1.19). Catalysed by arginine decarboxylase: HP_0422.
2. Agmatine => Putrescine. Reaction R01157. No gene is listed for this step.
3. New starting compound: S-Adenosyl-L-methionine => S-Adenosylmethioninamine. Reaction R00178. No gene is listed for this step.
4. S-Adenosylmethioninamine + Putrescine => Spermidine. S-Adenosylmethioninamine + Putrescine <=> 5'-Methylthioadenosine + Spermidine (R01920, EC 2.5.1.16). Catalysed by spermidine synthase: HP_0832.

Further reactions:
(S)-1-Pyrroline-5-carboxylate <=> L-Proline. L-Proline + NADP+ <=> (S)-1-Pyrroline-5-carboxylate + NADPH + H+ (R01251, EC 1.5.1.2). Catalysed by pyrroline-5-carboxylate reductase: HP_1158.
(S)-1-Pyrroline-5-carboxylate <=> L-Proline. L-Proline + NAD+ <=> (S)-1-Pyrroline-5-carboxylate + NADH + H+ (R01248, EC 1.5.1.2). Catalysed by pyrroline-5-carboxylate reductase: HP_1158.
L-Arginine => L-Ornithine. L-Arginine + H2O <=> L-Ornithine + Urea (R00551, EC 3.5.3.1). Catalysed by arginase: HP_1399.
4-Guanidinobutanamide => 4-Guanidinobutanoate. 4-Guanidinobutanamide + H2O <=> 4-Guanidinobutanoate + Ammonia (R03180, EC 3.5.1.4). Catalysed by amidase: HP_0294.
Agmatine => N-Carbamoylputrescine. Agmatine + H2O <=> N-Carbamoylputrescine + Ammonia (R01416, EC 3.5.3.12). Catalysed by agmatine deiminase: HP_0049.
N-Carbamoylputrescine => Putrescine. N-Carbamoylputrescine + H2O <=> Putrescine + CO2 + Ammonia (R01152, EC 3.5.1.53). Catalysed by N-carbamoylputrescine amidase: HP_0757.
Agmatine => N1-[(S)-3-amino-3-carboxypropyl]agmatine. N1-[(S)-3-amino-3-carboxypropyl]agmatine + NADP+ + H2O <=> Agmatine + L-Aspartate 4-semialdehyde + NADPH + H+ (R13291, EC 1.5.1.55). Catalysed by carboxyaminopropylagmatine dehydrogenase: HP_1507.
N1-[(S)-3-amino-3-carboxypropyl]agmatine => N1-(3-Aminopropyl)agmatine. N1-[(S)-3-amino-3-carboxypropyl]agmatine <=> N1-(3-Aminopropyl)agmatine + CO2 (R13284, EC 4.1.1.127). Catalysed by carboxyaminopropylagmatine decarboxylase: HP_0020.
L-Glutamate 5-semialdehyde => L-Glutamate. L-Glutamate 5-semialdehyde + NAD+ + H2O <=> L-Glutamate + NADH + H+ (R00245, EC 1.2.1.88). Catalysed by RHH-type transcriptional regulator, proline utilization regulon repressor / proline dehydrogenase / delta 1-pyrroline-5-carboxylate dehydrogenase: HP_0056.
(S)-1-Pyrroline-5-carboxylate => L-Glutamate. (S)-1-Pyrroline-5-carboxylate + NAD+ + 2 H2O <=> L-Glutamate + NADH + H+ (R00707, EC 1.2.1.88). Catalysed by RHH-type transcriptional regulator, proline utilization regulon repressor / proline dehydrogenase / delta 1-pyrroline-5-carboxylate dehydrogenase: HP_0056.
L-1-Pyrroline-3-hydroxy-5-carboxylate => Hydroxyproline. Hydroxyproline + NAD+ <=> L-1-Pyrroline-3-hydroxy-5-carboxylate + NADH + H+ (R03291, EC 1.5.1.2). Catalysed by pyrroline-5-carboxylate reductase: HP_1158.
L-1-Pyrroline-3-hydroxy-5-carboxylate => Hydroxyproline. Hydroxyproline + NADP+ <=> L-1-Pyrroline-3-hydroxy-5-carboxylate + NADPH + H+ (R03293, EC 1.5.1.2). Catalysed by pyrroline-5-carboxylate reductase: HP_1158.
L-4-Hydroxyglutamate semialdehyde => L-erythro-4-Hydroxyglutamate. L-erythro-4-Hydroxyglutamate + NADH + H+ <=> L-4-Hydroxyglutamate semialdehyde + NAD+ + H2O (R05051, EC 1.2.1.88). Catalysed by RHH-type transcriptional regulator, proline utilization regulon repressor / proline dehydrogenase / delta 1-pyrroline-5-carboxylate dehydrogenase: HP_0056.
L-erythro-4-Hydroxyglutamate => (4R)-4-Hydroxy-2-oxoglutarate. L-erythro-4-Hydroxyglutamate + 2-Oxoglutarate <=> (4R)-4-Hydroxy-2-oxoglutarate + L-Glutamate (R05052, EC 2.6.1.1). Catalysed by aspartate aminotransferase: HP_0672.
L-1-Pyrroline-3-hydroxy-5-carboxylate => L-erythro-4-Hydroxyglutamate. L-1-Pyrroline-3-hydroxy-5-carboxylate + NAD+ + 2 H2O <=> L-erythro-4-Hydroxyglutamate + NADH + H+ (R04444, EC 1.2.1.88). Catalysed by RHH-type transcriptional regulator, proline utilization regulon repressor / proline dehydrogenase / delta 1-pyrroline-5-carboxylate dehydrogenase: HP_0056.
L-1-Pyrroline-3-hydroxy-5-carboxylate => L-erythro-4-Hydroxyglutamate. L-1-Pyrroline-3-hydroxy-5-carboxylate + NADP+ + 2 H2O <=> L-erythro-4-Hydroxyglutamate + NADPH + H+ (R04445, EC 1.2.1.88). Catalysed by RHH-type transcriptional regulator, proline utilization regulon repressor / proline dehydrogenase / delta 1-pyrroline-5-carboxylate dehydrogenase: HP_0056.

Modules complete in this genome:
Proline degradation, proline => glutamate (M00970)
